# Vradi10g05660 targets

Organism: Vigna radiata
Source: PlantRegMap
Method: promoter motif matches that lie in conserved elements or pass the FunTFBS conservation filter

Targets with a functional binding site (FunTFBS) (57):
Vradi10g11100, Vradi0165s00140, Vradi08g07940, Vradi09g01210, Vradi04g02210, Vradi07g03920, Vradi02g09990, Vradi0146s00090, Vradi11g00610, Vradi05g20400, Vradi08g09230, Vradi05g00350, Vradi08g00040, Vradi08g17170, Vradi05g00420, Vradi08g07680, Vradi07g21040, Vradi02g02060, Vradi03g06550, Vradi03g06390, Vradi0100s00390, Vradi07g14880, Vradi07g05460, Vradi07g19400, Vradi0129s00090,
Vradi06g04480, Vradi11g01220, Vradi03g08890, Vradi0343s00060, Vradi02g03370, Vradi0369s00020, Vradi0308s00030, Vradi06g12960, Vradi08g12130, Vradi0230s00070, Vradi05g19620, Vradi05g15090, Vradi08g07690, Vradi11g11020, Vradi09g03680, Vradi03g04580, Vradi06g05670, Vradi01g12050, Vradi05g15930, Vradi09g04300, Vradi07g18980, Vradi08g18520, Vradi08g11100, Vradi0330s00050, Vradi0297s00050,
Vradi05g06050, Vradi0023s00370, Vradi03g08200, Vradi08g20510, Vradi05g00340, Vradi02g02510, Vradi03g10270

Targets with a motif in a conserved element (322):
Vradi0007s00730, Vradi0007s00850, Vradi0007s01150, Vradi0007s02550, Vradi0043s00540, Vradi0043s00740, Vradi0048s00030, Vradi0048s00240, Vradi0048s00450, Vradi0048s00700, Vradi0051s00450, Vradi0083s00770, Vradi0083s00900, Vradi0083s01010, Vradi0095s00150, Vradi0131s00050, Vradi0153s00020, Vradi0153s00070, Vradi0165s00040, Vradi0179s00330, Vradi0180s00210, Vradi0183s00290, Vradi0184s00250, Vradi0184s00330, Vradi01g00030,
Vradi01g00040, Vradi01g01070, Vradi01g02170, Vradi01g03290, Vradi01g03720, Vradi01g04660, Vradi01g05740, Vradi01g06100, Vradi01g06660, Vradi01g09270, Vradi01g10500, Vradi01g10720, Vradi01g11760, Vradi01g13610, Vradi0209s00150, Vradi0222s00120, Vradi0223s00300, Vradi0238s00120, Vradi0247s00030, Vradi0253s00260, Vradi0264s00180, Vradi0285s00100, Vradi0289s00110, Vradi0293s00090, Vradi02g00540,
Vradi02g01380, Vradi02g02140, Vradi02g02170, Vradi02g02800, Vradi02g03280, Vradi02g03290, Vradi02g03360, Vradi02g03550, Vradi02g03640, Vradi02g04290, Vradi02g04520, Vradi02g04990, Vradi02g05040, Vradi02g06900, Vradi02g07510, Vradi02g08090, Vradi02g08900, Vradi02g09250, Vradi02g09550, Vradi02g09660, Vradi02g11830, Vradi02g12110, Vradi02g12320, Vradi02g12870, Vradi02g13220,
Vradi02g13710, Vradi0348s00020, Vradi0360s00040, Vradi0360s00070, Vradi0365s00030, Vradi0367s00030, Vradi0374s00020, Vradi0380s00100, Vradi0384s00040, Vradi0390s00020, Vradi0390s00050, Vradi0399s00020, Vradi03g00900, Vradi03g00950, Vradi03g01580, Vradi03g02020, Vradi03g02820, Vradi03g03020, Vradi03g03810, Vradi03g04880, Vradi03g06340, Vradi03g07140, Vradi03g08390, Vradi03g08620, Vradi03g09200,
Vradi03g09570, Vradi0443s00040, Vradi04g00160, Vradi04g01240, Vradi04g02000, Vradi04g02320, Vradi04g02440, Vradi04g02980, Vradi04g03040, Vradi04g03060, Vradi04g03340, Vradi04g04480, Vradi04g10130, Vradi04g10290, Vradi04g10970, Vradi04g11240, Vradi04g11280, Vradi04g11350, Vradi05g00170, Vradi05g00370, Vradi05g00380, Vradi05g00540, Vradi05g00790, Vradi05g00880, Vradi05g00890,
Vradi05g02570, Vradi05g02690, Vradi05g02870, Vradi05g04140, Vradi05g04600, Vradi05g05090, Vradi05g06560, Vradi05g09570, Vradi05g09880, Vradi05g10250, Vradi05g11150, Vradi05g11180, Vradi05g11190, Vradi05g11380, Vradi05g11710, Vradi05g12120, Vradi05g12240, Vradi05g13790, Vradi05g14410, Vradi05g14840, Vradi05g16050, Vradi05g18210, Vradi05g18580, Vradi05g18620, Vradi05g19170,
Vradi05g19200, Vradi05g19370, Vradi05g19430, Vradi05g19940, Vradi05g20340, Vradi05g22020, Vradi05g22260, Vradi05g22740, Vradi05g22880, Vradi05g23200, Vradi06g00660, Vradi06g00820, Vradi06g00860, Vradi06g01160, Vradi06g01170, Vradi06g01860, Vradi06g01990, Vradi06g03720, Vradi06g03760, Vradi06g04270, Vradi06g04440, Vradi06g04740, Vradi06g05060, Vradi06g05200, Vradi06g05300,
Vradi06g05480, Vradi06g05490, Vradi06g05530, Vradi06g05890, Vradi06g08680, Vradi06g08950, Vradi06g08990, Vradi06g09670, Vradi06g10780, Vradi06g11250, Vradi06g11790, Vradi06g12350, Vradi06g13480, Vradi06g13860, Vradi06g14350, Vradi06g15160, Vradi06g15250, Vradi06g15960, Vradi06g16720, Vradi07g00220, Vradi07g00430, Vradi07g01140, Vradi07g03980, Vradi07g05770, Vradi07g07750,
Vradi07g07970, Vradi07g08800, Vradi07g09500, Vradi07g09810, Vradi07g10520, Vradi07g10530, Vradi07g10770, Vradi07g13230, Vradi07g14160, Vradi07g15150, Vradi07g16950, Vradi07g17230, Vradi07g19380, Vradi07g19880, Vradi07g19980, Vradi07g20790, Vradi07g21270, Vradi07g21950, Vradi07g23090, Vradi07g23490, Vradi07g24970, Vradi07g24980, Vradi07g25710, Vradi07g26860, Vradi07g26890,
Vradi07g27090, Vradi07g27340, Vradi07g27400, Vradi07g27750, Vradi07g28820, Vradi07g29710, Vradi07g30050, Vradi07g30810, Vradi07g30910, Vradi08g03880, Vradi08g04440, Vradi08g05810, Vradi08g06690, Vradi08g07600, Vradi08g08140, Vradi08g08270, Vradi08g08900, Vradi08g09770, Vradi08g10640, Vradi08g11030, Vradi08g11410, Vradi08g12880, Vradi08g14940, Vradi08g15950, Vradi08g16180,
Vradi08g16370, Vradi08g17200, Vradi08g17760, Vradi08g17920, Vradi08g18800, Vradi08g19490, Vradi08g21010, Vradi08g21550, Vradi08g22120, Vradi08g23250, Vradi09g00230, Vradi09g00580, Vradi09g01270, Vradi09g01670, Vradi09g03460, Vradi09g03960, Vradi09g05130, Vradi09g06390, Vradi09g07760, Vradi09g09240, Vradi09g09460, Vradi09g09820, Vradi10g02120, Vradi10g02880, Vradi10g02990,
Vradi10g04540, Vradi10g04630, Vradi10g04810, Vradi10g07430, Vradi10g08120, Vradi10g08930, Vradi10g09050, Vradi10g09130, Vradi10g09400, Vradi10g09920, Vradi10g10010, Vradi10g10530, Vradi10g10830, Vradi10g11350, Vradi10g11430, Vradi10g11450, Vradi10g11910, Vradi10g12550, Vradi10g13130, Vradi11g00240, Vradi11g00720, Vradi11g00910, Vradi11g01180, Vradi11g01370, Vradi11g02660,
Vradi11g02720, Vradi11g02760, Vradi11g03060, Vradi11g03430, Vradi11g04080, Vradi11g05190, Vradi11g05480, Vradi11g05580, Vradi11g05710, Vradi11g05760, Vradi11g06250, Vradi11g06790, Vradi11g07140, Vradi11g07150, Vradi11g07550, Vradi11g08040, Vradi11g08250, Vradi11g09360, Vradi11g09870, Vradi11g10650, Vradi11g11480, Vradi11g12290
